Organism: Sandaracinobacteroides saxicola. Proteins placed by automatic annotation (unreviewed entries).

Sub-pathway: protoheme from protoporphyrin-IX
Step 1 of 1: protoporphyrin ferrochelatase (EC 4.98.1.1); coproporphyrin ferrochelatase (EC 4.99.1.9). Genes: hemH (H3309_14265, A0A7G5IMW1)
  heme b + 2 H(+) = protoporphyrin IX + Fe(2+) [RHEA:22584]
  Fe-coproporphyrin III + 2 H(+) = coproporphyrin III + Fe(2+) [RHEA:49572]

Pathway: protoheme biosynthesis (porphyrin-containing compound metabolism) in Sandaracinobacteroides saxicola.
